Organism: Zea mays
Source: MapMan bin assignment (MapMan store resource 537)

Genes assigned to this bin (5):
LOC100193900, LOC100276634, LOC100276900, LOC100278855, Zm00001d004376

MapMan bin: Phytohormone action > ethylene > perception and signal transduction > regulatory protein (RTE/RTH) of receptor activity
Identifier: 11.5.2.2
Parent bin: Phytohormone action > ethylene > perception and signal transduction
